A KEGG organism pathway
Organism: Neogale vison (American mink) (Eukaryotes > Animals > Mammals > Carnivora)
Derived from the reference map by orthology, which does not show that the pathway is active here.

Interactions and regulation (reference wiring, genes placed by orthology):
Key: -> activation, -| inhibition, => induced expression, =| repressed expression, --- binding, -+- dissociation, ..> indirect effect, -/- lost interaction, ... state change.
PTPRC -> LCK; FYN (dephosphorylation)
FYN -> LCK; 122915688 [ZAP70] (phosphorylation)
LCK -> 122915688 [ZAP70] (phosphorylation)
122915688 [ZAP70] --- CD247; DLG1
122915688 [ZAP70] -> MAPK12 group (MAPK12, MAPK11, MAPK13, MAPK14); LAT; LCP2 (phosphorylation)
CD247 --- FYN (phosphorylation)
DLG1 --- MAPK12 group
MAPK12 group -> NFATC2/NFATC1/NFATC3 (indirect effect)
NFATC2/NFATC1/NFATC3 => IL2; IL4; IL5; IL10; IFNG; CSF2; TNF; CDK4
LAT --- GRAP2
GRAP2 --- LCP2
CD4/CD8A/CD8B --- LCK
CD3E --- FYN (phosphorylation)
CBLB -| LCK; FYN (ubiquitination)
CBLB -| 122915688 [ZAP70] (ubiquitination)
NCK1 --- LCP2
NCK1 -> PAK1 group (PAK1, PAK2, PAK3, PAK4, PAK5, PAK6) (phosphorylation)
GRB2 --- LAT
GRB2 -> SOS2/SOS1
SOS2/SOS1 -> RASGRP1
RASGRP1 -> HRAS group (HRAS, KRAS, NRAS, 122899136 [NRAS])
HRAS group ..> FOS/JUN
HRAS group -> RAF1
RAF1 -> MAP2K1/MAP2K2 (phosphorylation)
MAP2K1/MAP2K2 -> MAPK3/MAPK1 (phosphorylation)
MAPK3/MAPK1 -> FOS/JUN (phosphorylation)
FOS/JUN => IL2; IL4; IL5; IL10; IFNG; CSF2; TNF; CDK4
ITK/TEC --- LCP2
ITK/TEC -> VAV3/VAV1/VAV2; PLCG1 (phosphorylation)
VAV3/VAV1/VAV2 --- LCP2
VAV3/VAV1/VAV2 -> CDC42/RHOA/122901810 [CDC42]
PLCG1 --- LCP2; LAT
PLCG1 is linked to PRKCQ and RASGRP1 via Diacylglycerol
PLCG1 -> D-myo-Inositol 1,4,5-trisphosphate
PRKCQ -> MAP3K7
PRKCQ -> CARD11 (phosphorylation)
MAP3K7 -> IKBKB (phosphorylation)
IKBKB phosphorylates NFKBIB/NFKBIA/NFKBIE
NFKBIB/NFKBIA/NFKBIE -+- NFKB1/RELA
NFKB1/RELA => IL2; IL4; IL5; IL10; IFNG; CSF2; TNF; CDK4
Calcium cation -> PPP3CA group (PPP3CA, PPP3CC, PPP3CB, PPP3R2)
PPP3CA group -> NFATC2/NFATC1/NFATC3 (dephosphorylation)
PTPN6/PTPN11 --- PDCD1; CTLA4
PTPN6/PTPN11 -| 122915688 [ZAP70]; CD247; PIK3CD group (PIK3CD, PIK3CA, PIK3CB, PIK3R3, PIK3R2, PIK3R1) (dephosphorylation)
PDCD1 -> PPP2CB group (PPP2CB, PPP2R1A, PPP2R1B, PPP2R2B, PPP2R2A, PPP2R2C, PPP2R2D, PPP2R3C, PPP2R3B, PPP2R3A, PPP2R5C, PPP2R5E, PPP2R5D, PPP2R5B, PPP2R5A, 122891679 [PPP2C])
PPP2CB group -| AKT1/AKT2/AKT3 (dephosphorylation)
AKT1/AKT2/AKT3 -| GSK3B (phosphorylation)
AKT1/AKT2/AKT3 -> MAP3K8 (phosphorylation)
MAP3K8 -> MAP3K14 (phosphorylation)
MAP3K14 -> the complex of IKBKB + IKBKG + CHUK (phosphorylation)
GSK3B -| NFATC2/NFATC1/NFATC3 (phosphorylation)
PIK3CD group is linked to AKT1/AKT2/AKT3 via Phosphatidylinositol-3,4,5-trisphosphate
PIK3CD group is linked to PDPK1 (relation type not given)
PDPK1 -> AKT1/AKT2/AKT3 (phosphorylation)
BCL10 --- MAP3K7
the complex of MALT1 + BCL10 + CARD11 -> IKBKG (ubiquitination)
MAP2K7 -> MAP3K7; MAPK10/MAPK8/MAPK9 (phosphorylation)
MAPK10/MAPK8/MAPK9 -> FOS/JUN (phosphorylation)
ICOS -> CD40LG; PIK3CD group
CD28 -> GRB2; PIK3CD group

Genes:
PIK3CD (122899425): phosphatidylinositol 4,5-bisphosphate 3-kinase catalytic subunit delta isoform isoform X1 [K00922; EC 2.7.1.153]
PIK3CA (122908712): phosphatidylinositol 4,5-bisphosphate 3-kinase catalytic subunit alpha isoform [K00922; EC 2.7.1.153]
PIK3CB (122908899): phosphatidylinositol 4,5-bisphosphate 3-kinase catalytic subunit beta isoform [K00922; EC 2.7.1.153]
PLCG1 (122916074): 1-phosphatidylinositol 4,5-bisphosphate phosphodiesterase gamma-1 isoform X1 [K01116; EC 3.1.4.11]
CDK4 (122892356): cyclin-dependent kinase 4 isoform X1 [K02089; EC 2.7.11.22]
NFKB1 (122889330): nuclear factor NF-kappa-B p105 subunit isoform X1 [K02580]
NFKBIB (122911650): NF-kappa-B inhibitor beta isoform X1 [K02581]
PIK3R3 (122899916): phosphatidylinositol 3-kinase regulatory subunit gamma [K02649]
PIK3R2 (122909588): phosphatidylinositol 3-kinase regulatory subunit beta [K02649]
PIK3R1 (122918946): phosphatidylinositol 3-kinase regulatory subunit alpha isoform X1 [K02649]
HRAS (122913220): GTPase HRas isoform X1 [K02833]
GSK3B (122908538): glycogen synthase kinase-3 beta isoform X1 [K03083; EC 2.7.11.26]
SOS2 (122894274): son of sevenless homolog 2 isoform X1 [K03099]
SOS1 (122915138): son of sevenless homolog 1 isoform X1 [K03099]
TNF (122899945): tumor necrosis factor isoform X1 [K03156]
CD40LG (122897035): CD40 ligand [K03161]
PPP2R1A (122911710): serine/threonine-protein phosphatase 2A 65 kDa regulatory subunit A alpha isoform [K03456]
PPP2R1B (122912265): serine/threonine-protein phosphatase 2A 65 kDa regulatory subunit A beta isoform isoform X1 [K03456]
PPP3CA (122889339): serine/threonine-protein phosphatase 2B catalytic subunit alpha isoform isoform X1 [K04348; EC 3.1.3.16]
PPP3CC (122889778): serine/threonine-protein phosphatase 2B catalytic subunit gamma isoform isoform X1 [K04348; EC 3.1.3.16]
PPP3CB (122900795): serine/threonine-protein phosphatase 2B catalytic subunit beta isoform isoform X1 [K04348; EC 3.1.3.16]
RASGRP1 (122894136): RAS guanyl-releasing protein 1 [K04350]
PPP2R2B (122889649): serine/threonine-protein phosphatase 2A 55 kDa regulatory subunit B beta isoform isoform X1 [K04354]
PPP2R2A (122889741): serine/threonine-protein phosphatase 2A 55 kDa regulatory subunit B alpha isoform isoform X1 [K04354]
PPP2R2C (122890558): protein phosphatase 2, regulatory subunit B, gamma isoform X1 [K04354]
PPP2R2D (122901225): serine/threonine-protein phosphatase 2A 55 kDa regulatory subunit B delta isoform isoform X1 [K04354]
GRB2 (122905991): growth factor receptor-bound protein 2 [K04364]
RAF1 (122909192): RAF proto-oncogene serine/threonine-protein kinase isoform X1 [K04366; EC 2.7.11.1]
MAP2K1 (122892965): dual specificity mitogen-activated protein kinase kinase 1 [K04368; EC 2.7.12.2]
MAP2K2 (122909871): dual specificity mitogen-activated protein kinase kinase 2 [K04369; EC 2.7.12.2]
MAPK3 (122895342): mitogen-activated protein kinase 3 [K04371; EC 2.7.11.24]
MAPK1 (122903200): mitogen-activated protein kinase 1 [K04371; EC 2.7.11.24]
FOS (122893478): proto-oncogene c-Fos [K04379]
PPP2CB (122889911): serine/threonine-protein phosphatase 2A catalytic subunit beta isoform [K04382; EC 3.1.3.16]
122891679: serine/threonine-protein phosphatase 2A catalytic subunit alpha isoform isoform X1 [K04382; EC 3.1.3.16]
CDC42 (122899548): cell division control protein 42 homolog isoform X1 [K04393]
122901810: cell division control protein 42 homolog [K04393]
PAK1 (122912557): serine/threonine-protein kinase PAK 1 [K04409; EC 2.7.11.1]
PAK2 (122908833): serine/threonine-protein kinase PAK 2 [K04410; EC 2.7.11.1]
MAP3K8 (122891627): mitogen-activated protein kinase kinase kinase 8 [K04415; EC 2.7.11.25]
MAP3K7 (122904521): mitogen-activated protein kinase kinase kinase 7 isoform X1 [K04427; EC 2.7.11.25]
MAP2K7 (122909795): dual specificity mitogen-activated protein kinase kinase 7 isoform X1 [K04431; EC 2.7.12.2]
MAPK10 (122889452): mitogen-activated protein kinase 10 isoform X1 [K04440; EC 2.7.11.24]
MAPK8 (122900866): mitogen-activated protein kinase 8 isoform X1 [K04440; EC 2.7.11.24]
MAPK9 (122915651): mitogen-activated protein kinase 9 isoform X1 [K04440; EC 2.7.11.24]
MAPK12 (122891909): mitogen-activated protein kinase 12 isoform X1 [K04441; EC 2.7.11.24]
MAPK11 (122891975): mitogen-activated protein kinase 11 [K04441; EC 2.7.11.24]
MAPK13 (122910068): mitogen-activated protein kinase 13 isoform X1 [K04441; EC 2.7.11.24]
MAPK14 (122910086): mitogen-activated protein kinase 14 isoform X1 [K04441; EC 2.7.11.24]
NFATC1 (122902796): nuclear factor of activated T-cells, cytoplasmic 1 isoform X1 [K04446]
JUN (122900023): transcription factor AP-1 [K04448]
AKT1 (122894172): RAC-alpha serine/threonine-protein kinase [K04456; EC 2.7.11.1]
AKT2 (122912036): RAC-beta serine/threonine-protein kinase isoform X1 [K04456; EC 2.7.11.1]
AKT3 (122918524): RAC-gamma serine/threonine-protein kinase isoform X1 [K04456; EC 2.7.11.1]
MAP3K14 (122906116): mitogen-activated protein kinase kinase kinase 14 [K04466; EC 2.7.11.25]
CHUK (122901015): inhibitor of nuclear factor kappa-B kinase subunit alpha isoform X1 [K04467; EC 2.7.11.10]
RHOA (122909429): transforming protein RhoA [K04513]
IFNG (122891375): interferon gamma [K04687]
NFKBIA (122893621): NF-kappa-B inhibitor alpha [K04734]
RELA (122913121): transcription factor p65 [K04735]
CSF2 (122901675): granulocyte-macrophage colony-stimulating factor [K05427]
IL5 (122901633): interleukin-5 [K05428]
IL2 (122890130): interleukin-2 [K05429]
IL4 (122901601): interleukin-4 [K05430]
IL10 (122918166): interleukin-10 [K05443]
PTPN6 (122891921): tyrosine-protein phosphatase non-receptor type 6 isoform X1 [K05697; EC 3.1.3.48]
FYN (122903454): tyrosine-protein kinase Fyn isoform X1 [K05703; EC 2.7.10.2]
VAV3 (122900262): guanine nucleotide exchange factor VAV3 [K05730]
VAV1 (122909813): proto-oncogene vav [K05730]
VAV2 (122917100): guanine nucleotide exchange factor VAV2 isoform X1 [K05730]
PAK3 (122897598): serine/threonine-protein kinase PAK 3 isoform X1 [K05733; EC 2.7.11.1]
PAK4 (122911657): serine/threonine-protein kinase PAK 4 [K05734; EC 2.7.11.1]
PAK6 (122893287): serine/threonine-protein kinase PAK 6 [K05735; EC 2.7.11.1]
PAK5 (122916259): serine/threonine-protein kinase PAK 5 [K05736; EC 2.7.11.1]
LCK (122898640): tyrosine-protein kinase Lck [K05856; EC 2.7.10.2]
NFKBIE (122908729): NF-kappa-B inhibitor epsilon [K05872]
PPP3R2 (122917394): calcineurin subunit B type 2 [K06268]
PDPK1 (122895932): 3-phosphoinositide-dependent protein kinase 1 [K06276; EC 2.7.11.1]
CD3D (122912335): T-cell surface glycoprotein CD3 delta chain [K06450]
CD3E (122912333): T-cell surface glycoprotein CD3 epsilon chain [K06451]
CD3G (122912334): T-cell surface glycoprotein CD3 gamma chain [K06452]
CD247 (122917961): T-cell surface glycoprotein CD3 zeta chain [K06453]
CD4 (122891290): T-cell surface glycoprotein CD4 isoform X1 [K06454]
CD8A (122915749): T-cell surface glycoprotein CD8 alpha chain [K06458]
CD8B (122915750): T-cell surface glycoprotein CD8 beta chain [K06459]
CD28 (122901713): T-cell-specific surface glycoprotein CD28 [K06470]
PTPRC (122918754): receptor-type tyrosine-protein phosphatase C isoform X1 [K06478; EC 3.1.3.48]
CTLA4 (122901714): cytotoxic T-lymphocyte-associated protein 4 [K06538]
ICOS (122902224): inducible T-cell co-stimulator [K06713]
PDCD1 (122901804): programmed cell death protein 1 [K06744]
IKBKB (122889856): inhibitor of nuclear factor kappa-B kinase subunit beta isoform X1 [K07209; EC 2.7.11.10]
IKBKG (122897563): NF-kappa-B essential modulator isoform X1 [K07210]
PTPN11 (122903412): tyrosine-protein phosphatase non-receptor type 11 isoform X1 [K07293; EC 3.1.3.48]
122915688: tyrosine-protein kinase ZAP-70 [K07360; EC 2.7.10.2]
LCP2 (122892978): lymphocyte cytosolic protein 2 [K07361]
LAT (122895504): linker for activation of T-cells family member 1 [K07362]
ITK (122902010): tyrosine-protein kinase ITK/TSK [K07363; EC 2.7.10.2]
TEC (122890491): tyrosine-protein kinase Tec isoform X1 [K07364; EC 2.7.10.2]
NCK1 (122908916): NCK adaptor protein 1 [K07365]
GRAP2 (122891188): GRB2-related adaptor protein 2 [K07366]
CARD11 (122895770): caspase recruitment domain-containing protein 11 [K07367]
BCL10 (122900147): B-cell lymphoma/leukemia 10 [K07368]
MALT1 (122902850): mucosa-associated lymphoid tissue lymphoma translocation protein 1 isoform X1 [K07369; EC 3.4.22.-]
KRAS (122892446): GTPase KRas isoform X1 [K07827]
122899136: LOW QUALITY PROTEIN: GTPase NRas-like [K07828]
NRAS (122900359): GTPase NRas [K07828]
122894561: T cell receptor alpha chain V region [K10784]
PPP2R3C (122894083): serine/threonine-protein phosphatase 2A regulatory subunit B'' subunit gamma [K11583]
PPP2R3B (122896293): serine/threonine-protein phosphatase 2A regulatory subunit B'' subunit beta isoform X1 [K11583]
PPP2R3A (122908920): serine/threonine-protein phosphatase 2A regulatory subunit B'' subunit alpha isoform X1 [K11583]
PPP2R5C (122893443): serine/threonine-protein phosphatase 2A 56 kDa regulatory subunit gamma isoform isoform X1 [K11584]
PPP2R5E (122893946): serine/threonine-protein phosphatase 2A 56 kDa regulatory subunit epsilon isoform isoform X1 [K11584]
PPP2R5D (122908357): serine/threonine-protein phosphatase 2A 56 kDa regulatory subunit delta isoform [K11584]
PPP2R5B (122913079): serine/threonine-protein phosphatase 2A 56 kDa regulatory subunit beta isoform [K11584]
PPP2R5A (122918553): serine/threonine-protein phosphatase 2A 56 kDa regulatory subunit alpha isoform [K11584]
DLG1 (122908825): disks large homolog 1 isoform X1 [K12076]
NFATC2 (122915966): nuclear factor of activated T-cells, cytoplasmic 2 [K17332]
NFATC3 (122911312): nuclear factor of activated T-cells, cytoplasmic 3 isoform X1 [K17333]
PRKCQ (122891110): protein kinase C theta type isoform X1 [K18052; EC 2.7.11.13]
CBLB (122908475): E3 ubiquitin-protein ligase CBL-B isoform X1 [K22517; EC 2.3.2.27]

This pathway is T cell receptor signaling pathway - Neogale vison (American mink).
KEGG pathway nvs04660
Class: Organismal Systems > Immune system
